Pathway: Benzoate degradation - Flavobacterium sediminilitoris
KEGG pathway fsd00362
Organism: Flavobacterium sediminilitoris (Prokaryotes > Bacteria > Bacteroidota > Flavobacterium)
The steps and any description are KEGG's general ones. This genome's genes are matched to them by orthology.
Class: Metabolism > Xenobiotics biodegradation and metabolism

## Reactions
- Cyclohexane-1-carboxylate => trans-4-Hydroxycyclohexanecarboxylate. Cyclohexane-1-carboxylate + 2 Reduced ferredoxin + Oxygen + 2 H+ <=> trans-4-Hydroxycyclohexanecarboxylate + 2 Oxidized ferredoxin + H2O (R13327, EC 1.14.15.40). Catalysed by ferredoxin, 2Fe-2S: LXD69_07010.
- 2-Hydroxymuconate <=> gamma-Oxalocrotonate (R03966, EC 5.3.2.6). Catalysed by 4-oxalocrotonate tautomerase: LXD69_13585.
- 3-Oxoadipyl-CoA => Succinyl-CoA + Acetyl-CoA. Succinyl-CoA + Acetyl-CoA <=> CoA + 3-Oxoadipyl-CoA (R00829, EC 2.3.1.16). Catalysed by acetyl-CoA acyltransferase: LXD69_12905.
- 3,4-Dihydroxybenzoate => 3-Carboxy-cis,cis-muconate. 3,4-Dihydroxybenzoate + Oxygen <=> 3-Carboxy-cis,cis-muconate (R01631, EC 1.13.11.3). Catalysed by protocatechuate 3,4-dioxygenase, beta subunit: LXD69_11520, LXD69_13055.
- 4-Hydroxybenzoyl-CoA => 4-Hydroxybenzoate. 4-Hydroxybenzoyl-CoA + H2O <=> 4-Hydroxybenzoate + CoA (R01301, EC 3.1.2.23). Catalysed by 4-hydroxybenzoyl-CoA thioesterase: LXD69_15385.
- 3-Hydroxypimeloyl-CoA => 3-Oxopimeloyl-CoA. 3-Hydroxypimeloyl-CoA + NAD+ <=> 3-Oxopimeloyl-CoA + NADH + H+ (R05305, EC 1.1.1.35). Catalysed by 3-hydroxyacyl-CoA dehydrogenase: LXD69_12910.
- 3-Oxopimeloyl-CoA => Glutaryl-CoA. 3-Oxopimeloyl-CoA + CoA <=> Glutaryl-CoA + Acetyl-CoA (R05586, EC 2.3.1.16). Catalysed by acetyl-CoA acyltransferase: LXD69_12905.
- Glutaryl-CoA => Crotonoyl-CoA. Glutaryl-CoA + Electron-transferring flavoprotein <=> Crotonoyl-CoA + Reduced electron-transferring flavoprotein + CO2 (R02488, EC 1.3.8.6). Catalysed by glutaryl-CoA dehydrogenase: LXD69_07025.
- (S)-3-Hydroxybutanoyl-CoA => Acetoacetyl-CoA. (S)-3-Hydroxybutanoyl-CoA + NADP+ <=> Acetoacetyl-CoA + NADPH + H+ (R01976, EC 1.1.1.157). Catalysed by 3-hydroxybutyryl-CoA dehydrogenase: LXD69_16225.
- Acetoacetyl-CoA => Acetyl-CoA. 2 Acetyl-CoA <=> CoA + Acetoacetyl-CoA (R00238, EC 2.3.1.16, 2.3.1.9). Catalysed by acetyl-CoA C-acetyltransferase: LXD69_15345; acetyl-CoA acyltransferase: LXD69_12905.
